Terpenoid backbone biosynthesis - Polaromonas sp. JS666
KEGG pathway pol00900
Organism: Polaromonas sp. JS666 (Prokaryotes > Bacteria > Betaproteobacteria > Polaromonas)
Projected from a reference pathway through KEGG orthologs, so not all of it need apply to this organism.
Class: Metabolism > Metabolism of terpenoids and polyketides

Terpenoids, also known as isoprenoids, are a large class of natural products consisting of isoprene (C5) units. There are two biosynthetic pathways, the mevalonate pathway and the non-mevalonate pathway or the MEP/DOXP pathway, for the terpenoid building blocks: isopentenyl diphosphate (IPP) and dimethylallyl diphosphate (DMAPP). The action of prenyltransferases then generates higher-order building blocks: geranyl diphosphate (GPP), farsenyl diphosphate (FPP), and geranylgeranyl diphosphate (GGPP), which are the precursors of monoterpenoids (C10), sesquiterpenoids (C15), and diterpenoids (C20), respectively. Condensation of these building blocks gives rise to the precursors of sterols (C30) and carotenoids (C40). The MEP/DOXP pathway is absent in higher animals and fungi, but in green plants the MEP/DOXP and mevalonate pathways co-exist in separate cellular compartments. The MEP/DOXP pathway, operating in the plastids, is responsible for the formation of essential oil monoterpenes and linalyl acetate, some sesquiterpenes, diterpenes, and carotenoids and phytol. The mevalonate pathway, operating in the cytosol, gives rise to triterpenes, sterols, and most sesquiterpenes.

C5 isoprenoid biosynthesis, non-mevalonate pathway (module M00096, partly present)
Step 1: D-Glyceraldehyde 3-phosphate + Pyruvate <=> 1-Deoxy-D-xylulose 5-phosphate. Pyruvate + D-Glyceraldehyde 3-phosphate <=> 1-Deoxy-D-xylulose 5-phosphate + CO2 (R05636, EC 2.2.1.7). Catalysed by 1-deoxy-D-xylulose-5-phosphate synthase: Bpro_1747.
Step 2: 1-Deoxy-D-xylulose 5-phosphate => 2-C-Methyl-D-erythritol 4-phosphate. 2-C-Methyl-D-erythritol 4-phosphate + NADP+ <=> 1-Deoxy-D-xylulose 5-phosphate + NADPH + H+ (R05688, EC 1.1.1.267). Catalysed by 1-deoxy-D-xylulose-5-phosphate reductoisomerase: Bpro_2689.
Step 3: 2-C-Methyl-D-erythritol 4-phosphate => 4-(Cytidine 5'-diphospho)-2-C-methyl-D-erythritol. 2-C-Methyl-D-erythritol 4-phosphate + CTP <=> 4-(Cytidine 5'-diphospho)-2-C-methyl-D-erythritol + Diphosphate (R05633, EC 2.7.7.60). Catalysed by 2-C-methyl-D-erythritol 4-phosphate cytidylyltransferase: Bpro_2716.
Step 4: 4-(Cytidine 5'-diphospho)-2-C-methyl-D-erythritol => 2-Phospho-4-(cytidine 5'-diphospho)-2-C-methyl-D-erythritol. 4-(Cytidine 5'-diphospho)-2-C-methyl-D-erythritol + ATP <=> 2-Phospho-4-(cytidine 5'-diphospho)-2-C-methyl-D-erythritol + ADP (R05634, EC 2.7.1.148). Catalysed by 4-diphosphocytidyl-2-C-methyl-D-erythritol kinase: Bpro_1294.
Step 5: 2-Phospho-4-(cytidine 5'-diphospho)-2-C-methyl-D-erythritol => 2-C-Methyl-D-erythritol 2,4-cyclodiphosphate. 2-Phospho-4-(cytidine 5'-diphospho)-2-C-methyl-D-erythritol <=> 2-C-Methyl-D-erythritol 2,4-cyclodiphosphate + CMP (R05637, EC 4.6.1.12). Catalysed by 2-C-methyl-D-erythritol 2,4-cyclodiphosphate synthase: Bpro_2715.
Step 6: 2-C-Methyl-D-erythritol 2,4-cyclodiphosphate => 1-Hydroxy-2-methyl-2-butenyl 4-diphosphate. 2-C-Methyl-D-erythritol 2,4-cyclodiphosphate + 2 Reduced ferredoxin <=> 1-Hydroxy-2-methyl-2-butenyl 4-diphosphate + H2O + 2 Oxidized ferredoxin (R08689, EC 1.17.7.1). Catalysed by (E)-4-hydroxy-3-methylbut-2-enyl-diphosphate synthase: Bpro_2608. Alternatively: 1-Hydroxy-2-methyl-2-butenyl 4-diphosphate + H2O + Oxidized flavodoxin <=> 2-C-Methyl-D-erythritol 2,4-cyclodiphosphate + Reduced flavodoxin (R10859, EC 1.17.7.3). Catalysed by (E)-4-hydroxy-3-methylbut-2-enyl-diphosphate synthase: Bpro_2608.
Step 7: 1-Hydroxy-2-methyl-2-butenyl 4-diphosphate => Isopentenyl diphosphate. 1-Hydroxy-2-methyl-2-butenyl 4-diphosphate + 2 Reduced ferredoxin + 2 H+ <=> Isopentenyl diphosphate + 2 Oxidized ferredoxin + H2O (R05884, EC 1.17.7.4). Catalysed by 4-hydroxy-3-methylbut-2-en-1-yl diphosphate reductase: Bpro_0951.
Step 8: Isopentenyl diphosphate <=> Dimethylallyl diphosphate. Reaction R01123. No gene is listed for this step.

C10-C20 isoprenoid biosynthesis, bacteria (module M00364, partly present)
Step 1: Dimethylallyl diphosphate + Isopentenyl diphosphate => Geranyl diphosphate. Dimethylallyl diphosphate + Isopentenyl diphosphate <=> Diphosphate + Geranyl diphosphate (R01658, EC 2.5.1.1). Catalysed by farnesyl diphosphate synthase: Bpro_1746.
Step 2: Geranyl diphosphate + Isopentenyl diphosphate => trans,trans-Farnesyl diphosphate. Geranyl diphosphate + Isopentenyl diphosphate <=> Diphosphate + trans,trans-Farnesyl diphosphate (R02003, EC 2.5.1.10). Catalysed by farnesyl diphosphate synthase: Bpro_1746.
Step 3: trans,trans-Farnesyl diphosphate + Isopentenyl diphosphate => Geranylgeranyl diphosphate. Reaction R02061. No gene is listed for this step.

Further reactions
  Acetyl-CoA <=> Acetoacetyl-CoA. 2 Acetyl-CoA <=> CoA + Acetoacetyl-CoA (R00238, EC 2.3.1.16, 2.3.1.9). Catalysed by acetyl-CoA C-acetyltransferase: Bpro_3113, Bpro_2140, Bpro_3015, Bpro_4187, Bpro_2572, Bpro_1577.
  1-Hydroxy-2-methyl-2-butenyl 4-diphosphate => Dimethylallyl diphosphate. Dimethylallyl diphosphate + 2 Oxidized ferredoxin + H2O <=> 1-Hydroxy-2-methyl-2-butenyl 4-diphosphate + 2 Reduced ferredoxin + 2 H+ (R08210, EC 1.17.7.4). Catalysed by 4-hydroxy-3-methylbut-2-en-1-yl diphosphate reductase: Bpro_0951.
  trans,trans-Farnesyl diphosphate => di-trans,poly-cis-Undecaprenyl diphosphate. trans,trans-Farnesyl diphosphate + 8 Isopentenyl diphosphate <=> di-trans,poly-cis-Undecaprenyl diphosphate + 8 Diphosphate (R06447, EC 2.5.1.31). Catalysed by undecaprenyl diphosphate synthase: Bpro_2691.
  trans,trans-Farnesyl diphosphate => all-trans-Octaprenyl diphosphate. trans,trans-Farnesyl diphosphate + 5 Isopentenyl diphosphate <=> all-trans-Octaprenyl diphosphate + 5 Diphosphate (R09248, EC 2.5.1.90). Catalysed by octaprenyl-diphosphate synthase: Bpro_0840, Bpro_5558.
  S-Farnesyl protein => Protein C-terminal S-farnesyl-L-cysteine. S-Farnesyl protein + H2O <=> Protein C-terminal S-farnesyl-L-cysteine + Peptide (R09845, EC 3.4.24.84). Catalysed by STE24 endopeptidase: Bpro_1699.
